Organism: Lacticaseibacillus manihotivorans DSM 13343 = JCM 12514. Proteins placed by automatic annotation (unreviewed entries).

Sub-pathway: D-glyceraldehyde 3-phosphate and glycerone phosphate from D-glucose
Step 2 of 4: glucose-6-phosphate isomerase (EC 5.3.1.9). Genes: pgi (FD01_GL001470, A0A0R1QGJ8)
  alpha-D-glucose 6-phosphate = beta-D-fructose 6-phosphate [RHEA:11816]
Step 3 of 4: 6-phosphofructokinase (EC 2.7.1.11). Genes: pfkA (FD01_GL001435, A0A0R1QGP8)
  beta-D-fructose 6-phosphate + ATP = beta-D-fructose 1,6-bisphosphate + ADP + H(+) [RHEA:16109]

Sub-pathway: D-glyceraldehyde 3-phosphate from glycerone phosphate
Step 1 of 1: triose-phosphate isomerase (EC 5.3.1.1). Genes: tpiA (FD01_GL002329, A0A0R1Q6T3)
  D-glyceraldehyde 3-phosphate = dihydroxyacetone phosphate [RHEA:18585]

Sub-pathway: pyruvate from D-glyceraldehyde 3-phosphate
Step 2 of 5: phosphoglycerate kinase (EC 2.7.2.3). Genes: pgk (FD01_GL002328, A0A0R1QHN3)
  (2R)-3-phosphoglycerate + ATP = (2R)-3-phospho-glyceroyl phosphate + ADP [RHEA:14801]
Step 3 of 5: phosphoglycerate mutase (2,3-diphosphoglycerate-dependent) (EC 5.4.2.11); phosphoglycerate mutase (2,3-diphosphoglycerate-independent) (EC 5.4.2.12). Genes: gpmA (FD01_GL001130, A0A0R1QTD8), gpmA (FD01_GL002645, A0A0R1R5Z0)
  (2R)-2-phosphoglycerate = (2R)-3-phosphoglycerate [RHEA:15901]
Step 4 of 5: phosphopyruvate hydratase (EC 4.2.1.11). Genes: eno (FD01_GL002330, A0A0R1QD79)
  (2R)-2-phosphoglycerate = phosphoenolpyruvate + H2O [RHEA:10164]
Step 5 of 5: pyruvate kinase (EC 2.7.1.40). Genes: FD01_GL001530 (A0A0R1QGR4), FD01_GL001434 (A0A0R1QH65)
  pyruvate + ATP = phosphoenolpyruvate + ADP + H(+) [RHEA:18157]

Pathway: glycolysis (carbohydrate degradation) in Lacticaseibacillus manihotivorans DSM 13343 = JCM 12514.
